# Lysine degradation - Mannheimia granulomatis
KEGG pathway mgra00310
Organism: Mannheimia granulomatis (Prokaryotes > Bacteria > other Gammaproteobacteria > Mannheimia)
Derived from the reference map by orthology, which does not show that the pathway is active here.
Class: Metabolism > Amino acid metabolism

Reactions
- 5-Oxopentanoate <=> Glutarate. 5-Oxopentanoate + NAD+ + H2O <=> Glutarate + NADH + H+ (R02401, EC 1.2.1.20). Catalysed by succinate-semialdehyde dehydrogenase / glutarate-semialdehyde dehydrogenase: gabD (A4G16_10295).
- Acetoacetyl-CoA => Acetyl-CoA. 2 Acetyl-CoA <=> CoA + Acetoacetyl-CoA (R00238, EC 2.3.1.9). Catalysed by acetyl-CoA C-acetyltransferase: A4G16_02155.
- [Dihydrolipoyllysine-residue succinyltransferase] S-glutaryldihydrolipoyllysine => Glutaryl-CoA. Glutaryl-CoA + Enzyme N6-(dihydrolipoyl)lysine <=> CoA + [Dihydrolipoyllysine-residue succinyltransferase] S-glutaryldihydrolipoyllysine (R02571, EC 2.3.1.61). Catalysed by 2-oxoglutarate dehydrogenase E2 component (dihydrolipoamide succinyltransferase): A4G16_04850.
- Enzyme N6-(dihydrolipoyl)lysine => Enzyme N6-(lipoyl)lysine. Enzyme N6-(dihydrolipoyl)lysine + NAD+ <=> Enzyme N6-(lipoyl)lysine + NADH + H+ (R07618, EC 1.8.1.4). Catalysed by dihydrolipoyl dehydrogenase: A4G16_03910.
- Acetoacetate + Butanoyl-CoA => Acetoacetyl-CoA. Butanoyl-CoA + Acetoacetate <=> Butanoic acid + Acetoacetyl-CoA (R01365, EC 2.8.3.9). Catalysed by acetate CoA/acetoacetate CoA-transferase alpha subunit: A4G16_02170; acetate CoA/acetoacetate CoA-transferase beta subunit: A4G16_02165.

Compounds on the reference map, across all species
Acetyl-CoA; 2-Oxoglutarate; Glycine; Succinate; L-Lysine; Thiamin diphosphate; Butanoyl-CoA; Acetoacetate; 2-Oxoadipate; Acetoacetyl-CoA; L-Pipecolate; 5-Aminopentanoate; N6-(L-1,3-Dicarboxypropyl)-L-lysine; (S)-2,3,4,5-Tetrahydropyridine-2-carboxylate; Carnitine; Glutarate; Glutaryl-CoA; D-Lysine; Crotonoyl-CoA; L-2-Aminoadipate; 5-Aminopentanamide; (R)-2-Hydroxyglutarate; (3S)-3,6-Diaminohexanoate; (S)-3-Hydroxybutanoyl-CoA; 4-Trimethylammoniobutanal; 4-Trimethylammoniobutanoate; (3S,5S)-3,5-Diaminohexanoate; Procollagen 5-hydroxy-L-lysine; (3S)-3-Hydroxy-N6,N6,N6-trimethyl-L-lysine; Cadaverine; Protein lysine; N6-Acetyl-L-lysine; 5-Acetamidopentanoate; (S)-2-Hydroxyglutarate; 6-Amino-2-oxohexanoate; 5-Oxopentanoate; 5-Phosphooxy-L-lysine; (S)-5-Amino-3-oxohexanoic acid; N6,N6,N6-Trimethyl-L-lysine; D-Lysopine; L-2-Aminoadipate 6-semialdehyde; Delta1-Piperideine-2-carboxylate; 5-(D-Galactosyloxy)-L-lysine-procollagen; (2R,5S)-2,5-Diaminohexanoate; L-3-Aminobutyryl-CoA; Protein N6-methyl-L-lysine; Protein N6,N6-dimethyl-L-lysine; Protein N6,N6,N6-trimethyl-L-lysine; 6-Acetamido-2-oxohexanoate; 2-Amino-5-oxohexanoate; [Dihydrolipoyllysine-residue succinyltransferase] S-glutaryldihydrolipoyllysine; 5-Aminopentanal; Enzyme N6-(lipoyl)lysine; Enzyme N6-(dihydrolipoyl)lysine; L-Hydroxylysine; 4-Carboxy-1-hydroxybutyryl-ThPP

Related pathways
- Citrate cycle (TCA cycle); Lysine biosynthesis; Biotin metabolism
